Organism: Glycine max
Source: MapMan bin assignment (MapMan store resource 533)

Genes assigned to this bin (2):
- LOC100816306 (pyridoxal 5'-phosphate synthase subunit PDX1)
- LOC732627 (pyridoxine biosynthesis protein)

MapMan bin: Coenzyme metabolism > pyridoxalphosphate biosynthesis > pyridoxal 5'-phosphate synthase complex > synthase component
Identifier: 7.7.1.1
Parent bin: Coenzyme metabolism > pyridoxalphosphate biosynthesis > pyridoxal 5'-phosphate synthase complex
